# Secondary metabolism > phenolics > flavonoid biosynthesis > flavonol glycosides > flavonol-3-O-glycoside rhamnosyltransferase

Organism: Malus domestica
Source: MapMan bin assignment (PLAZA 5.0)

Genes assigned to this bin (3):
- MD16G1054500
- MD06G1206400
- MD16G1054300

Identifier: 9.2.2.7.3
Parent bin: Secondary metabolism > phenolics > flavonoid biosynthesis > flavonol glycosides
